Autophagy - animal - Capricornis sumatraensis (Sumatran serow)
KEGG pathway csum04140
Organism: Capricornis sumatraensis (Sumatran serow) (Eukaryotes > Animals > Mammals > Artiodactyla)
Projected from a reference pathway through KEGG orthologs, so not all of it need apply to this organism.
Class: Cellular Processes > Transport and catabolism

[Interactions and regulation (reference wiring, genes placed by orthology)]
* The complex of IGF1R + INS activates IRS1 group (IRS1, IRS2, IRS4, 138075648 [IRS3]).
* The complex of IGF1R + INS indirectly activates HRAS group (HRAS, KRAS, NRAS, MRAS, RRAS, RRAS2).
* IRS1 group activates PIK3CB group (PIK3CB, PIK3CA, PIK3CD, PIK3R3, PIK3R2, PIK3R1).
* PIK3CB group activates Phosphatidylinositol-3,4,5-trisphosphate by phosphorylation.
* Phosphatidylinositol-3,4,5-trisphosphate activates PDPK1.
* PDPK1 activates AKT3/AKT1/AKT2 by phosphorylation.
* AKT3/AKT1/AKT2 inhibits the complex of TSC2 + TSC1 by phosphorylation.
* The complex of TSC2 + TSC1 inhibits RHEB.
* RHEB activates the complex of RPTOR + DEPTOR + MTOR + AKT1S1 + MLST8.
* The complex of RPTOR + DEPTOR + MTOR + AKT1S1 + MLST8 activates IGBP1/138081369 [IGBP1] and RPS6KB1/RPS6KB2.
* The complex of RPTOR + DEPTOR + MTOR + AKT1S1 + MLST8 inhibits ULK1/ULK2 and ATG13 by phosphorylation.
* RPS6KB1/RPS6KB2 indirectly inhibits IRS1 group.
* IGBP1/138081369 [IGBP1] activates PPP2CB/PPP2CA/138085568 [PPP2C].
* PPP2CB/PPP2CA/138085568 [PPP2C] inhibits ULK1/ULK2 by dephosphorylation.
* ULK1/ULK2 activates ATG2A/ATG2B, RB1CC1, ATG13, BECN1/BECN2 and SMCR8 by phosphorylation.
* ULK1/ULK2 activates ATG14.
* ULK1/ULK2 binds ATG101.
* ATG13 activates ATG9A/ATG9B, ATG14 and VMP1.
* ATG13 binds RB1CC1 and ATG101.
* RB1CC1 activates ATG16L1/ATG16L2.
* VMP1 activates BECN1/BECN2.
* BECN1/BECN2 activates PIK3C3.
* PIK3C3 activates 1-Phosphatidyl-D-myo-inositol by phosphorylation.
* ATG14 binds BECN1/BECN2.
* ATG2A/ATG2B binds WIPI2 group (WIPI2, WIPI1, WDR45, WDR45B).
* WIPI2 group activates ATG16L1/ATG16L2.
* HRAS group indirectly activates PDPK1.
* HRAS group activates RAF1.
* RAF1 activates MAP2K1/MAP2K2 by phosphorylation.
* MAP2K1/MAP2K2 activates MAPK3/MAPK1 by phosphorylation.
* MAPK3/MAPK1 activates the complex of TSC2 + TSC1 by phosphorylation.
* PTEN inhibits Phosphatidylinositol-3,4,5-trisphosphate by dephosphorylation.
* DEPTOR inhibits MTOR.
* The complex of TBK1 + TANK activates SMCR8 by phosphorylation.
* The complex of C9orf72 + WDR41 + SMCR8 activates RAB8A/RAB39B.
* RAB8A/RAB39B binds GDP.
* RAB8A/RAB39B binds GTP.
* RAB8A/RAB39B activates SQSTM1.
* RAB1A activates C9orf72.
* C9orf72 binds ULK1/ULK2, ATG13 and RB1CC1.
* HIF1A indirectly activates DDIT4 and BNIP3.
* BNIP3 inhibits RHEB and the complex of BCL2 + BCL2L1/138075465 [BCL2L1].
* The complex of BCL2 + BCL2L1/138075465 [BCL2L1] inhibits BECN1/BECN2.
* DDIT4 activates the complex of TSC2 + TSC1.
* PRKCD activates MAPK10/MAPK9/MAPK8.
* MAPK10/MAPK9/MAPK8 inhibits the complex of BCL2 + BCL2L1/138075465 [BCL2L1] by phosphorylation.
* The complex of RRAGB/RRAGA + RRAGC/RRAGD activates the complex of RPTOR + DEPTOR + MTOR + AKT1S1 + MLST8.
* MLST8 binds MTOR.
* STK11 activates PRKAA2/PRKAA1 by phosphorylation.
* PRKAA2/PRKAA1 activates the complex of TSC2 + TSC1 by phosphorylation.
* PRKAA2/PRKAA1 inhibits RPTOR by phosphorylation.
* RPTOR binds MTOR.
* CAMKK2 activates PRKAA2/PRKAA1 by phosphorylation.
* MAP3K7 activates PRKAA2/PRKAA1 by phosphorylation.
* PRKACB/PRKACA inhibits PRKAA2/PRKAA1, ULK1/ULK2, ATG13 and GABARAPL1 group (GABARAPL1, GABARAP, GABARAPL2, MAP1LC3C, MAP1LC3A, MAP1LC3B) by phosphorylation.
* PRKACB/PRKACA activates AKT1S1 by phosphorylation.
* AKT1S1 inhibits MTOR and RPTOR.
* ITPR1 inhibits BECN1/BECN2.
* TRAF6 activates ULK1/ULK2 by ubiquitination.
* TP53INP2 activates VMP1 and GABARAPL1 group.
* STX17 activates ATG14.
* SUPT20H activates ATG9A/ATG9B.
* SH3GLB1 activates UVRAG and ATG9A/ATG9B.
* UVRAG indirectly inhibits ATG14.
* UVRAG activates RUBCN and BECN1/BECN2.
* RUBCN indirectly inhibits PIK3C3.
* ERN1 indirectly activates MAPK10/MAPK9/MAPK8.
* EIF2AK3 phosphorylates EIF2S1.
* EIF2AK4 phosphorylates EIF2S1.
* DAPK2/DAPK1/DAPK3 activates BECN1/BECN2 by phosphorylation.
* BAD inhibits the complex of BCL2 + BCL2L1/138075465 [BCL2L1].
* HMGB1 activates BECN1/BECN2.
* 138078106 [PIK3R4] activates PIK3C3.
* MTMR4/MTMR3 inhibits 1-Phosphatidyl-1D-myo-inositol 3-phosphate by dephosphorylation.
* 1-Phosphatidyl-1D-myo-inositol 3-phosphate activates WIPI2 group and ZFYVE1.
* MTMR14 inhibits 1-Phosphatidyl-1D-myo-inositol 3-phosphate by dephosphorylation.
* ATG7 activates ATG12 and GABARAPL1 group.
* ATG12 binds ATG5.
* ATG10 activates ATG12.
* ATG16L1/ATG16L2 binds the complex of ATG5 + ATG12.
* RAB33B activates ATG16L1/ATG16L2.
* The complex of ATG12 + ATG5 + ATG16L1/ATG16L2 activates ATG3.
* The complex of ATG12 + ATG5 + ATG16L1/ATG16L2 indirectly activates GABARAPL1 group.
* ATG3 activates GABARAPL1 group.
* PRKCQ indirectly activates GABARAPL1 group.
* ATG4A group (ATG4A, ATG4B, ATG4C, ATG4D) activates GABARAPL1 group.
* CFLAR inhibits ATG3.
* Phosphatidylethanolamine binds GABARAPL1 group.
* GABARAPL1 group binds SQSTM1 group (SQSTM1, NBR1, OPTN, CALCOCO2, TAX1BP1, WDFY3).
* SQSTM1 group binds UBA52 group (UBA52, UBB, UBC, 138091628 [RP-L40e], 138070412 [RP-S27Ae], 138080152 [RP-S27Ae]).
* STX17 binds SNAP29.
* SNAP29 binds VAMP8.
* YKT6 binds SNAP29.
* SNAP29 binds STX7.
* GABARAPL1 group binds EPG5, PLEKHM1, VPS11 group (VPS11, VPS16, VPS18, VPS33A, VPS39, VPS41), BIRC6 and GORASP2/GORASP1.
* EPG5 binds RAB7A/RAB7B.
* GORASP2/GORASP1 binds LAMP2/LAMP1.
* VPS11 group binds RAB7A/RAB7B.
* PLEKHM1 binds RAB7A/RAB7B.

[Genes]
* PIK3C3 (138097458): phosphatidylinositol 3-kinase [K00914; EC 2.7.1.137]
* PIK3CB (138077632): phosphatidylinositol-4,5-bisphosphate 3-kinase catalytic subunit alpha/beta/delta [K00922; EC 2.7.1.153]
* PIK3CA (138078664): phosphatidylinositol-4,5-bisphosphate 3-kinase catalytic subunit alpha/beta/delta [K00922; EC 2.7.1.153]
* PIK3CD (138090579): phosphatidylinositol-4,5-bisphosphate 3-kinase catalytic subunit alpha/beta/delta [K00922; EC 2.7.1.153]
* PTEN (138070131): phosphatidylinositol-3,4,5-trisphosphate 3-phosphatase and dual-specificity protein phosphatase PTEN [K01110; EC 3.1.3.16, 3.1.3.48, 3.1.3.67]
* CTSB (138080858): (RefSeq) cathepsin B [K01363; EC 3.4.22.1]
* CTSV (138080860): (RefSeq) cathepsin L2 [K01365; EC 3.4.22.15]
* CTSL (138081127): (RefSeq) procathepsin L [K01365; EC 3.4.22.15]
* CTSD (138082866): cathepsin D [K01379; EC 3.4.23.5]
* BAD (138082916): Bcl-2-antagonist of cell death [K02158]
* BCL2 (138097671): apoptosis regulator Bcl-2 [K02161]
* PIK3R3 (138072990): phosphoinositide-3-kinase regulatory subunit alpha/beta/delta [K02649]
* PIK3R2 (138085299): phosphoinositide-3-kinase regulatory subunit alpha/beta/delta [K02649]
* PIK3R1 (138094606): phosphoinositide-3-kinase regulatory subunit alpha/beta/delta [K02649]
* HRAS (138083238): GTPase HRas [K02833]
* UBA52 (138085494): ubiquitin-large subunit ribosomal protein L40e [K02927]
* 138091628: ubiquitin-large subunit ribosomal protein L40e [K02927]
* 138070412: ubiquitin-ribosomal protein eS31 fusion protein-like [K02977]
* 138080152: ubiquitin-ribosomal protein eS31 fusion protein-like [K02977]
* TRAF6 (138092692): TNF receptor-associated factor 6 [K03175; EC 2.3.2.27]
* EIF2S1 (138073107): translation initiation factor 2 subunit 1 [K03237]
* PRKACB (138071678): protein kinase A [K04345; EC 2.7.11.11]
* PRKACA (138085928): protein kinase A [K04345; EC 2.7.11.11]
* RAF1 (138087579): RAF proto-oncogene serine/threonine-protein kinase [K04366; EC 2.7.11.1]
* MAP2K1 (138071502): mitogen-activated protein kinase kinase 1 [K04368; EC 2.7.12.2]
* MAP2K2 (138085478): mitogen-activated protein kinase kinase 2 [K04369; EC 2.7.12.2]
* MAPK3 (138075362): mitogen-activated protein kinase 1/3 [K04371; EC 2.7.11.24]
* MAPK1 (138093481): mitogen-activated protein kinase 1/3 [K04371; EC 2.7.11.24]
* PPP2CB (138077935): serine/threonine-protein phosphatase 2A catalytic subunit [K04382; EC 3.1.3.16]
* PPP2CA (138085135): serine/threonine-protein phosphatase 2A catalytic subunit [K04382; EC 3.1.3.16]
* 138085568: serine/threonine-protein phosphatase 2A catalytic subunit [K04382; EC 3.1.3.16]
* MAP3K7 (138089456): mitogen-activated protein kinase kinase kinase 7 [K04427; EC 2.7.11.25]
* MAPK10 (138081771): mitogen-activated protein kinase 8/9/10 (c-Jun N-terminal kinase) [K04440; EC 2.7.11.24]
* MAPK9 (138085763): mitogen-activated protein kinase 8/9/10 (c-Jun N-terminal kinase) [K04440; EC 2.7.11.24]
* MAPK8 (138087827): mitogen-activated protein kinase 8/9/10 (c-Jun N-terminal kinase) [K04440; EC 2.7.11.24]
* AKT3 (138090166): RAC serine/threonine-protein kinase [K04456; EC 2.7.11.1]
* AKT1 (138095368): RAC serine/threonine-protein kinase [K04456; EC 2.7.11.1]
* AKT2 (138095815): RAC serine/threonine-protein kinase [K04456; EC 2.7.11.1]
* INS (138082779): insulin [K04526]
* 138075465: Bcl-2-like 1 (apoptosis regulator Bcl-X) [K04570]
* BCL2L1 (138091252): Bcl-2-like 1 (apoptosis regulator Bcl-X) [K04570]
* RPS6KB1 (138083010): ribosomal protein S6 kinase beta [K04688; EC 2.7.11.1]
* RPS6KB2 (138083148): ribosomal protein S6 kinase beta [K04688; EC 2.7.11.1]
* CFLAR (138075493): CASP8 and FADD-like apoptosis regulator [K04724]
* ITPR1 (138086972): inositol 1,4,5-triphosphate receptor type 1 [K04958]
* IGF1R (138094861): insulin-like growth factor 1 receptor [K05087; EC 2.7.10.1]
* TBK1 (138077886): TANK-binding kinase 1 [K05410; EC 2.7.11.10]
* PRKCD (138087024): novel protein kinase C delta type [K06068; EC 2.7.11.13]
* PDPK1 (138076201): 3-phosphoinositide dependent protein kinase-1 [K06276; EC 2.7.11.1]
* LAMP2 (138070785): lysosomal-associated membrane protein 1/2 [K06528]
* LAMP1 (138089008): lysosomal-associated membrane protein 1/2 [K06528]
* IRS2 (138089251): insulin receptor substrate 2 [K07187]
* PRKAA2 (138073272): 5'-AMP-activated protein kinase, catalytic alpha subunit [K07198; EC 2.7.11.31]
* PRKAA1 (138094699): 5'-AMP-activated protein kinase, catalytic alpha subunit [K07198; EC 2.7.11.31]
* MTOR (138090571): serine/threonine-protein kinase mTOR [K07203; EC 2.7.11.1]
* RPTOR (138082935): regulatory associated protein of mTOR [K07204]
* TSC1 (138073804): tuberous sclerosis 1 [K07206]
* TSC2 (138076496): tuberous sclerosis 2 [K07207]
* RHEB (138079984): Ras homolog enriched in brain [K07208]
* STK11 (138085502): serine/threonine-protein kinase 11 [K07298; EC 2.7.11.1]
* CAMKK2 (138093759): calcium/calmodulin-dependent protein kinase kinase 2 [K07359; EC 2.7.11.17]
* KRAS (138079170): GTPase KRas [K07827]
* NRAS (138070578): GTPase NRas [K07828]
* RRAS (138096288): Ras-related protein R-Ras [K07829]
* RRAS2 (138092497): Ras-related protein R-Ras2 [K07830]
* MRAS (138079152): Ras-related protein M-Ras [K07831]
* RAB1A (138092177): Ras-related protein Rab-1A [K07874]
* RAB7A (138086938): Ras-related protein Rab-7A [K07897; EC 3.6.5.2]
* RAB7B (138090872): Ras-related protein Rab-7B [K07898]
* RAB8A (138085424): Ras-related protein Rab-8A [K07901]
* RAB33B (138093687): Ras-related protein Rab-33B [K07920]
* RAB39B (138071457): Ras-related protein Rab-39B [K07925]
* MLST8 (138075876): target of rapamycin complex subunit LST8 [K08266]
* HIF1A (138074269): hypoxia-inducible factor 1 alpha [K08268]
* ULK2 (138084516): serine/threonine-protein kinase ULK2 [K08269; EC 2.7.11.1]
* DDIT4 (138087275): DNA-damage-inducible transcript 4 [K08270]
* ATG13 (138093202): autophagy-related protein 13 [K08331]
* 138078106: LOW QUALITY PROTEIN: phosphoinositide 3-kinase regulatory subunit 4-like [K08333; EC 2.7.11.1]
* BECN1 (138082956): beclin [K08334]
* BECN2 (138090221): beclin [K08334]
* ATG12 (138073316): ubiquitin-like protein ATG12 [K08336]
* ATG7 (138087150): ubiquitin-like modifier-activating enzyme ATG7 [K08337]
* ATG5 (138089620): autophagy-related protein 5 [K08339]
* GABARAPL1 (138078000): GABA(A) receptor-associated protein [K08341]
* GABARAP (138082980): GABA(A) receptor-associated protein [K08341]
* GABARAPL2 (138096297): GABA(A) receptor-associated protein [K08341]
* ATG4A (138070833): cysteine protease ATG4 [K08342; EC 3.4.22.-]
* ATG4B (138072652): cysteine protease ATG4 [K08342; EC 3.4.22.-]
* ATG4C (138073263): cysteine protease ATG4 [K08342; EC 3.4.22.-]
* ATG4D (138086059): cysteine protease ATG4 [K08342; EC 3.4.22.-]
* ATG3 (138069753): ubiquitin-like-conjugating enzyme ATG3 [K08343]
* STX7 (138089674): syntaxin 7 [K08488]
* STX17 (138081335): syntaxin 17 [K08491]
* SNAP29 (138093799): synaptosomal-associated protein 29 [K08509]
* VAMP8 (138087181): vesicle-associated membrane protein 8 [K08512]
* YKT6 (138079898): synaptobrevin homolog YKT6 [K08516]
* UBB (138083004): ubiquitin B/C [K08770]
* UBC (138093771): ubiquitin B/C [K08770]
* DAPK2 (138072845): death-associated protein kinase [K08803; EC 2.7.11.1]
* DAPK1 (138081318): death-associated protein kinase [K08803; EC 2.7.11.1]
* DAPK3 (138085352): death-associated protein kinase [K08803; EC 2.7.11.1]
* ERN1 (138083670): serine/threonine-protein kinase/endoribonuclease IRE1 [K08852; EC 2.7.11.1, 3.1.26.-]
* EIF2AK3 (138078881): eukaryotic translation initiation factor 2-alpha kinase 3 [K08860; EC 2.7.11.1]
* MAP1LC3C (138090900): microtubule-associated protein 1 light chain [K10435]
* MAP1LC3A (138091478): microtubule-associated protein 1 light chain [K10435]
* MAP1LC3B (138096221): microtubule-associated protein 1 light chain [K10435]
* BIRC6 (138084649): baculoviral IAP repeat-containing protein 6 (apollon) [K10586; EC 2.3.2.23]
* HMGB1 (138089003): high mobility group protein B1 [K10802]
* SH3GLB1 (138072788): endophilin-B1 [K11248]
* TANK (138075923): TRAF family member-associated NF-kappa-B activator [K12650]
* SQSTM1 (138086444): sequestosome 1 [K14381]
* BNIP3 (138070273): BCL2/adenovirus E1B 19 kDa protein-interacting protein 3 [K15464]
* IRS1 (138075970): insulin receptor substrate 1 [K16172]
* AKT1S1 (138096394): proline-rich AKT1 substrate 1 [K16184]
* RRAGB (138071071): Ras-related GTP-binding protein A/B [K16185]
* RRAGA (138081032): Ras-related GTP-binding protein A/B [K16185]
* RRAGC (138073188): Ras-related GTP-binding protein C/D [K16186]
* RRAGD (138089848): Ras-related GTP-binding protein C/D [K16186]
* EIF2AK4 (138074567): eukaryotic translation initiation factor 2-alpha kinase 4 [K16196; EC 2.7.11.1]
* 138075648: insulin receptor substrate 3 [K17445]
* IRS4 (138070692): insulin receptor substrate 4 [K17446]
* RB1CC1 (138088801): RB1-inducible coiled-coil protein 1 [K17589]
* ZFYVE1 (138073000): zinc finger FYVE domain-containing protein 1 [K17603]
* IGBP1 (138071181): immunoglobulin-binding protein 1 [K17606]
* 138081369: immunoglobulin-binding protein 1 [K17606]
* ATG10 (138086596): ubiquitin-like-conjugating enzyme ATG10 [K17888]
* ATG14 (138074151): beclin 1-associated autophagy-related key regulator [K17889]
* ATG16L1 (138074603): autophagy-related protein 16-1 [K17890]
* ATG2A (138082730): autophagy-related protein 2 [K17906]
* ATG2B (138094880): autophagy-related protein 2 [K17906]
* ATG9A (138075772): autophagy-related protein 9 [K17907]
* ATG9B (138080395): autophagy-related protein 9 [K17907]
* WIPI2 (138075592): autophagy-related protein 18 [K17908]
* WIPI1 (138084595): autophagy-related protein 18 [K17908]
* NBR1 (138082689): next to BRCA1 gene 1 protein [K17987]
* PRKCQ (138091324): novel protein kinase C theta type [K18052; EC 2.7.11.13]
* MTMR4 (138082727): myotubularin-related protein 3/4 [K18082; EC 3.1.3.48, 3.1.3.64, 3.1.3.95]
* MTMR3 (138093484): myotubularin-related protein 3/4 [K18082; EC 3.1.3.48, 3.1.3.64, 3.1.3.95]
* MTMR14 (138087420): myotubularin-related protein 14 [K18086; EC 3.1.3.64, 3.1.3.95]
* RUBCN (138078310): run domain Beclin-1 interacting and cysteine-rich containing protein [K19330]
* ATG101 (138078415): autophagy-related protein 101 [K19730]
* OPTN (138091485): optineurin [K19946]
* VPS11 (138092537): vacuolar protein sorting-associated protein 11 [K20179]
* VPS16 (138091281): vacuolar protein sorting-associated protein 16 [K20180]
* VPS18 (138073563): vacuolar protein sorting-associated protein 18 [K20181]
* VPS33A (138093733): vacuolar protein sorting-associated protein 33A [K20182]
* VPS39 (138070903): Vam6/Vps39-like protein vacuolar protein sorting-associated protein 39 [K20183]
* VPS41 (138079867): vacuolar protein sorting-associated protein 41 [K20184]
* DEPTOR (138088581): DEP domain-containing mTOR-interacting protein [K20402]
* ATG16L2 (138092452): autophagy-related protein 16-2 [K20868]
* SUPT20H (138089233): transcription factor SPT20 homolog [K21245]
* TP53INP2 (138091327): tumor protein p53-inducible nuclear protein 2 [K21247]
* VMP1 (138082776): vacuole membrane protein 1 [K21248]
* UVRAG (138092501): UV radiation resistance-associated gene protein [K21249]
* TAX1BP1 (138079647): Tax1-binding protein 1 [K21347]
* CALCOCO2 (138082823): calcium-binding and coiled-coil domain-containing protein 2 [K21348]
* ULK1 (138094111): serine/threonine-protein kinase ULK1 [K21357; EC 2.7.11.1]
* WDFY3 (138082293): WD repeat and FYVE domain-containing protein 3 [K22262]
* WDR45 (138071031): WD repeat-containing protein 45 [K22991]
* WDR45B (138082720): WD repeat-containing protein 45 [K22991]
* PLEKHM1 (138083215): pleckstrin homology domain-containing family M member 1 [K23282]
* C9orf72 (138081206): guanine nucleotide exchange protein C9orf72 [K23609]
* WDR41 (138072951): WD repeat-containing protein 41 [K23610]
* SMCR8 (138084807): guanine nucleotide exchange protein SMCR8 [K23611]
* EPG5 (138097484): ectopic P granules protein 5 [K23883]
* GORASP2 (138075928): Golgi reassembly-stacking protein [K26797]
* GORASP1 (138087457): Golgi reassembly-stacking protein [K26797]
